Organism: Pontivivens ytuae. Proteins placed by automatic annotation (unreviewed entries).

Sub-pathway: 2-hydroxy-3-oxosuccinate from L-tartrate
Step 1 of 1: tartrate dehydrogenase (EC 1.1.1.93); D-malate dehydrogenase (decarboxylating) (EC 1.1.1.83); tartrate decarboxylase (EC 4.1.1.73). Genes: I0K15_19705 (A0A7S9LRL4)
  tartrate + NAD(+) = 2-hydroxy-3-oxosuccinate + NADH + H(+) [RHEA:18853]
  (2R,3S)-tartrate + NAD(+) = 2-hydroxy-3-oxosuccinate + NADH + H(+) [RHEA:16457]
  (R)-malate + NAD(+) = pyruvate + CO2 + NADH [RHEA:18365]
  (2R,3R)-tartrate + H(+) = (R)-glycerate + CO2 [RHEA:13317]
  (2R,3R)-tartrate + NAD(+) = 2-hydroxy-3-oxosuccinate + NADH + H(+) [RHEA:15209]

Pathway: tartrate degradation (carbohydrate acid metabolism) in Pontivivens ytuae.
